LPS lipid A biosynthesis in Pontibacter flavimaris

Class: Bacterial outer membrane biogenesis. Proteins placed by automatic annotation (unreviewed entries).

Member: UDP-3-O-(3-hydroxymyristoyl)glucosamine N-acyltransferase (EC 2.3.1.191). Genes: lpxD (A3841_15935, A0A1Q5PCA1)
  a UDP-3-O-[(3R)-3-hydroxyacyl]-alpha-D-glucosamine + a (3R)-hydroxyacyl-[ACP] = a UDP-2-N,3-O-bis[(3R)-3-hydroxyacyl]-alpha-D-glucosamine + holo-[ACP] + H(+) [RHEA:53836]
